One subsystem of 1907662.33 (emmamglass/ProbioticsAndWomensHealth), a genome-scale metabolic model of Raoultibacter timonensis: 5 reactions and 13 genes.
The model file names no subsystems; reactions are grouped by the subsystem or pathway that their identifiers have in BiGG, VMH, KEGG or MetaCyc, so a group may be only a fragment of its pathway.
Identifiers like cew:EKH84_05530 are KEGG genes, often of other species, which seem to stand in for this genome's matching genes.

reaction | equation | compartment | EC | gene rule | PMID
Reduced Ferredoxin:Acetylene Oxidoreductase (Atp-Hydrolysing) | Ethyne + H2O + ATP + H+ + Reducedferredoxin ⇌ Ethylene + ADP + Phosphate + Oxidizedferredoxin | cytosol | 1.18.6.1 | cew:EKH84_05530 or eha:Ethha_1564 or tsy:THSYN_08885 or cth:Cthe_1573 or cpat:CLPA_c33550 or ehl:EHLA_0595 | -
acetaldehyde hydro-lyase | Ethyne + H2O → Acetaldehyde | cytosol | 4.2.1.112 | ag:AAQ08379 or pef:A7E78_00110 or pace:A6070_04635 | -
cis-3-Chloro-2-propene-1-ol:NAD+ oxidoreductase | cis-3-Chloro-2-propene-1-ol + NAD ⇌ cis-3-Chloroallyl aldehyde + NADH + H+ | cytosol | 1.1.1.1 | ele:Elen_2478 or ccha:ELD05_11330 | -
rxn06890 | H2O + cis-3-Chloroallyl aldehyde → cis-3-Chloroacrylic acid + 3 H+ | cytosol | 1.2.1.3 | ele:Elen_1838 or ele:Elen_2479 | -
Chloroacetaldehyde:NAD+ oxidoreductase | 2-Chloroethanal + H2O + NAD ⇌ Chloroacetic acid + NADH + 2 H+ | cytosol | 1.2.1.-, 1.2.1.3 | ele:Elen_1838 or ele:Elen_2479 | -

Genes: cew:EKH84_05530, eha:Ethha_1564, tsy:THSYN_08885, cth:Cthe_1573, cpat:CLPA_c33550, ehl:EHLA_0595, ag:AAQ08379, pef:A7E78_00110, pace:A6070_04635, ele:Elen_2478, ccha:ELD05_11330, ele:Elen_1838, ele:Elen_2479

Subsystem: Chloroalkane and chloroalkene degradation